# Fatty acid biosynthesis - Anolis carolinensis (green anole)
KEGG pathway acs00061
Organism: Anolis carolinensis (green anole) (Eukaryotes > Animals > Reptiles > Squamata)
Projected from a reference pathway through KEGG orthologs, so not all of it need apply to this organism.
Class: Metabolism > Lipid metabolism

## Fatty acid biosynthesis, elongation (module M00083, complete in this genome)
(1) Acetyl-[acyl-carrier protein] + Malonyl-[acyl-carrier protein] => Acetoacetyl-[acp]. Acetyl-[acyl-carrier protein] + Malonyl-[acyl-carrier protein] <=> Acetoacetyl-[acp] + CO2 + Acyl-carrier protein (R04355, EC 2.3.1.179, 2.3.1.85). Catalysed by fatty acid synthase, animal type: fasn (100563002); 3-oxoacyl-[acyl-carrier-protein] synthase II: oxsm (100563297).
(2) Acetoacetyl-[acp] <=> (3R)-3-Hydroxybutanoyl-[acyl-carrier protein]. (3R)-3-Hydroxybutanoyl-[acyl-carrier protein] + NADP+ <=> Acetoacetyl-[acp] + NADPH + H+ (R04533, EC 2.3.1.85, 1.1.1.-). Catalysed by fatty acid synthase, animal type: fasn; carbonyl reductase 4 / 3-oxoacyl-[acyl-carrier protein] reductase beta subunit: cbr4 (100552602).
(3) (3R)-3-Hydroxybutanoyl-[acyl-carrier protein] <=> But-2-enoyl-[acyl-carrier protein]. (3R)-3-Hydroxybutanoyl-[acyl-carrier protein] <=> But-2-enoyl-[acyl-carrier protein] + H2O (R04428, EC 2.3.1.85). Catalysed by fatty acid synthase, animal type: fasn.
(4) But-2-enoyl-[acyl-carrier protein] <=> Butyryl-[acp]. Butyryl-[acp] + NADP+ <=> But-2-enoyl-[acyl-carrier protein] + NADPH + H+ (R04430, EC 2.3.1.85, 1.3.1.-). Catalysed by fatty acid synthase, animal type: fasn; mitochondrial enoyl-[acyl-carrier protein] reductase / trans-2-enoyl-CoA reductase: mecr (100559419).
(5) Butyryl-[acp] + Malonyl-[acyl-carrier protein] => 3-Oxohexanoyl-[acp]. Butyryl-[acp] + Malonyl-[acyl-carrier protein] <=> 3-Oxohexanoyl-[acp] + CO2 + Acyl-carrier protein (R04952, EC 2.3.1.179, 2.3.1.85). Catalysed by fatty acid synthase, animal type: fasn; 3-oxoacyl-[acyl-carrier-protein] synthase II: oxsm.
(6) 3-Oxohexanoyl-[acp] <=> (3R)-3-Hydroxyhexanoyl-[acyl-carrier protein]. (3R)-3-Hydroxyhexanoyl-[acyl-carrier protein] + NADP+ <=> 3-Oxohexanoyl-[acp] + NADPH + H+ (R04953, EC 2.3.1.85, 1.1.1.-). Catalysed by fatty acid synthase, animal type: fasn; carbonyl reductase 4 / 3-oxoacyl-[acyl-carrier protein] reductase beta subunit: cbr4.
(7) (3R)-3-Hydroxyhexanoyl-[acyl-carrier protein] <=> trans-Hex-2-enoyl-[acp]. (3R)-3-Hydroxyhexanoyl-[acyl-carrier protein] <=> trans-Hex-2-enoyl-[acp] + H2O (R04954, EC 2.3.1.85). Catalysed by fatty acid synthase, animal type: fasn.
(8) trans-Hex-2-enoyl-[acp] <=> Hexanoyl-[acp]. Hexanoyl-[acp] + NADP+ <=> trans-Hex-2-enoyl-[acp] + NADPH + H+ (R04956, EC 2.3.1.85, 1.3.1.-). Catalysed by fatty acid synthase, animal type: fasn; mitochondrial enoyl-[acyl-carrier protein] reductase / trans-2-enoyl-CoA reductase: mecr.
(9) Hexanoyl-[acp] + Malonyl-[acyl-carrier protein] => 3-Oxooctanoyl-[acp]. Hexanoyl-[acp] + Malonyl-[acyl-carrier protein] <=> 3-Oxooctanoyl-[acp] + CO2 + Acyl-carrier protein (R04957, EC 2.3.1.179, 2.3.1.85). Catalysed by fatty acid synthase, animal type: fasn; 3-oxoacyl-[acyl-carrier-protein] synthase II: oxsm.
(10) 3-Oxooctanoyl-[acp] <=> (3R)-3-Hydroxyoctanoyl-[acyl-carrier protein]. (3R)-3-Hydroxyoctanoyl-[acyl-carrier protein] + NADP+ <=> 3-Oxooctanoyl-[acp] + NADPH + H+ (R04536, EC 2.3.1.85, 1.1.1.-). Catalysed by fatty acid synthase, animal type: fasn; carbonyl reductase 4 / 3-oxoacyl-[acyl-carrier protein] reductase beta subunit: cbr4.
(11) (3R)-3-Hydroxyoctanoyl-[acyl-carrier protein] <=> trans-Oct-2-enoyl-[acp]. (3R)-3-Hydroxyoctanoyl-[acyl-carrier protein] <=> trans-Oct-2-enoyl-[acp] + H2O (R04537, EC 2.3.1.85). Catalysed by fatty acid synthase, animal type: fasn.
(12) trans-Oct-2-enoyl-[acp] <=> Octanoyl-[acp]. Octanoyl-[acp] + NADP+ <=> trans-Oct-2-enoyl-[acp] + NADPH + H+ (R04959, EC 2.3.1.85, 1.3.1.-). Catalysed by fatty acid synthase, animal type: fasn; mitochondrial enoyl-[acyl-carrier protein] reductase / trans-2-enoyl-CoA reductase: mecr.
(13) Octanoyl-[acp] + Malonyl-[acyl-carrier protein] => 3-Oxodecanoyl-[acp]. Octanoyl-[acp] + Malonyl-[acyl-carrier protein] <=> 3-Oxodecanoyl-[acp] + CO2 + Acyl-carrier protein (R04960, EC 2.3.1.179, 2.3.1.85). Catalysed by fatty acid synthase, animal type: fasn; 3-oxoacyl-[acyl-carrier-protein] synthase II: oxsm.
(14) 3-Oxodecanoyl-[acp] <=> (3R)-3-Hydroxydecanoyl-[acyl-carrier protein]. (3R)-3-Hydroxydecanoyl-[acyl-carrier protein] + NADP+ <=> 3-Oxodecanoyl-[acp] + NADPH (R04534, EC 2.3.1.85, 1.1.1.-). Catalysed by fatty acid synthase, animal type: fasn; carbonyl reductase 4 / 3-oxoacyl-[acyl-carrier protein] reductase beta subunit: cbr4.
(15) (3R)-3-Hydroxydecanoyl-[acyl-carrier protein] <=> trans-Dec-2-enoyl-[acp]. (3R)-3-Hydroxydecanoyl-[acyl-carrier protein] <=> trans-Dec-2-enoyl-[acp] + H2O (R04535, EC 2.3.1.85). Catalysed by fatty acid synthase, animal type: fasn.
(16) trans-Dec-2-enoyl-[acp] <=> Decanoyl-[acp]. Decanoyl-[acp] + NADP+ <=> trans-Dec-2-enoyl-[acp] + NADPH + H+ (R04962, EC 2.3.1.85, 1.3.1.-). Catalysed by fatty acid synthase, animal type: fasn; mitochondrial enoyl-[acyl-carrier protein] reductase / trans-2-enoyl-CoA reductase: mecr.
(17) Decanoyl-[acp] + Malonyl-[acyl-carrier protein] => 3-Oxododecanoyl-[acp]. Decanoyl-[acp] + Malonyl-[acyl-carrier protein] <=> 3-Oxododecanoyl-[acp] + CO2 + Acyl-carrier protein (R04963, EC 2.3.1.179, 2.3.1.85). Catalysed by fatty acid synthase, animal type: fasn; 3-oxoacyl-[acyl-carrier-protein] synthase II: oxsm.
(18) 3-Oxododecanoyl-[acp] <=> (3R)-3-Hydroxydodecanoyl-[acyl-carrier protein]. (3R)-3-Hydroxydodecanoyl-[acyl-carrier protein] + NADP+ <=> 3-Oxododecanoyl-[acp] + NADPH + H+ (R04964, EC 2.3.1.85, 1.1.1.-). Catalysed by fatty acid synthase, animal type: fasn; carbonyl reductase 4 / 3-oxoacyl-[acyl-carrier protein] reductase beta subunit: cbr4.
(19) (3R)-3-Hydroxydodecanoyl-[acyl-carrier protein] <=> trans-Dodec-2-enoyl-[acp]. (3R)-3-Hydroxydodecanoyl-[acyl-carrier protein] <=> trans-Dodec-2-enoyl-[acp] + H2O (R04965, EC 2.3.1.85). Catalysed by fatty acid synthase, animal type: fasn.
(20) trans-Dodec-2-enoyl-[acp] <=> Dodecanoyl-[acyl-carrier protein]. Dodecanoyl-[acyl-carrier protein] + NADP+ <=> trans-Dodec-2-enoyl-[acp] + NADPH + H+ (R04725, EC 2.3.1.85, 1.3.1.-). Catalysed by fatty acid synthase, animal type: fasn; mitochondrial enoyl-[acyl-carrier protein] reductase / trans-2-enoyl-CoA reductase: mecr.
(21) Dodecanoyl-[acyl-carrier protein] + Malonyl-[acyl-carrier protein] => 3-Oxotetradecanoyl-[acp]. Dodecanoyl-[acyl-carrier protein] + Malonyl-[acyl-carrier protein] <=> 3-Oxotetradecanoyl-[acp] + CO2 + Acyl-carrier protein (R04726, EC 2.3.1.179, 2.3.1.85). Catalysed by fatty acid synthase, animal type: fasn; 3-oxoacyl-[acyl-carrier-protein] synthase II: oxsm.
(22) 3-Oxotetradecanoyl-[acp] <=> (3R)-3-Hydroxytetradecanoyl-[acyl-carrier protein]. (3R)-3-Hydroxytetradecanoyl-[acyl-carrier protein] + NADP+ <=> 3-Oxotetradecanoyl-[acp] + NADPH + H+ (R04566, EC 2.3.1.85, 1.1.1.-). Catalysed by fatty acid synthase, animal type: fasn; carbonyl reductase 4 / 3-oxoacyl-[acyl-carrier protein] reductase beta subunit: cbr4.
(23) (3R)-3-Hydroxytetradecanoyl-[acyl-carrier protein] <=> trans-Tetradec-2-enoyl-[acp]. (3R)-3-Hydroxytetradecanoyl-[acyl-carrier protein] <=> trans-Tetradec-2-enoyl-[acp] + H2O (R04568, EC 2.3.1.85). Catalysed by fatty acid synthase, animal type: fasn.
(24) trans-Tetradec-2-enoyl-[acp] <=> Tetradecanoyl-[acp]. Tetradecanoyl-[acp] + NADP+ <=> trans-Tetradec-2-enoyl-[acp] + NADPH + H+ (R04967, EC 2.3.1.85, 1.3.1.-). Catalysed by fatty acid synthase, animal type: fasn; mitochondrial enoyl-[acyl-carrier protein] reductase / trans-2-enoyl-CoA reductase: mecr.
(25) Tetradecanoyl-[acp] + Malonyl-[acyl-carrier protein] => 3-Oxohexadecanoyl-[acp]. Tetradecanoyl-[acp] + Malonyl-[acyl-carrier protein] <=> 3-Oxohexadecanoyl-[acp] + CO2 + Acyl-carrier protein (R04968, EC 2.3.1.179, 2.3.1.85). Catalysed by fatty acid synthase, animal type: fasn; 3-oxoacyl-[acyl-carrier-protein] synthase II: oxsm.
(26) 3-Oxohexadecanoyl-[acp] <=> (3R)-3-Hydroxypalmitoyl-[acyl-carrier protein]. (3R)-3-Hydroxypalmitoyl-[acyl-carrier protein] + NADP+ <=> 3-Oxohexadecanoyl-[acp] + NADPH + H+ (R04543, EC 2.3.1.85, 1.1.1.-). Catalysed by fatty acid synthase, animal type: fasn; carbonyl reductase 4 / 3-oxoacyl-[acyl-carrier protein] reductase beta subunit: cbr4.
(27) (3R)-3-Hydroxypalmitoyl-[acyl-carrier protein] <=> trans-Hexadec-2-enoyl-[acp]. (3R)-3-Hydroxypalmitoyl-[acyl-carrier protein] <=> trans-Hexadec-2-enoyl-[acp] + H2O (R04544, EC 2.3.1.85). Catalysed by fatty acid synthase, animal type: fasn.
(28) trans-Hexadec-2-enoyl-[acp] <=> Hexadecanoyl-[acp]. Hexadecanoyl-[acp] + NADP+ <=> trans-Hexadec-2-enoyl-[acp] + NADPH + H+ (R04970, EC 2.3.1.85, 1.3.1.-). Catalysed by fatty acid synthase, animal type: fasn; mitochondrial enoyl-[acyl-carrier protein] reductase / trans-2-enoyl-CoA reductase: mecr.

## Fatty acid biosynthesis, initiation (module M00082, complete in this genome)
(1) Acetyl-CoA <=> Malonyl-CoA. ATP + Acetyl-CoA + HCO3- <=> ADP + Orthophosphate + Malonyl-CoA (R00742, EC 6.4.1.2). Catalysed by acetyl-CoA carboxylase / biotin carboxylase 2: acacb (100566852); acetyl-CoA carboxylase / biotin carboxylase 1: acaca (100564414).
(2) Malonyl-CoA => Malonyl-[acyl-carrier protein]. Malonyl-CoA + Acyl-carrier protein <=> CoA + Malonyl-[acyl-carrier protein] (R01626, EC 2.3.1.39, 2.3.1.85). Catalysed by [acyl-carrier-protein] S-malonyltransferase: mcat (100557820); fatty acid synthase, animal type: fasn.
(3) From the substrate of step 1: Acetyl-CoA => Acetyl-[acyl-carrier protein]. Acetyl-CoA + Acyl-carrier protein <=> CoA + Acetyl-[acyl-carrier protein] (R01624, EC 2.3.1.85). Catalysed by fatty acid synthase, animal type: fasn.
(4) Acetyl-[acyl-carrier protein] + Malonyl-[acyl-carrier protein] => Acetoacetyl-[acp]. Reaction R04355 (fasn, oxsm), as in step 1 of module M00083.

## Further reactions
- Hexadecanoic acid => Palmitoyl-CoA. ATP + Hexadecanoic acid + CoA <=> AMP + Palmitoyl-CoA + Diphosphate (R01280, EC 6.2.1.3). Catalysed by long-chain-fatty-acid---CoA ligase: acsl6 (100553430), acsl5 (100561703), acsl1 (100563733), acsl4 (100564931); long-chain-fatty-acid---CoA ligase: acsbg1 (100565928).
- Acyl-[acyl-carrier protein] + Malonyl-[acyl-carrier protein] => 3-Oxoacyl-[acyl-carrier protein]. Acyl-[acyl-carrier protein] + Malonyl-[acyl-carrier protein] <=> 3-Oxoacyl-[acyl-carrier protein] + CO2 + Acyl-carrier protein (R02768, EC 2.3.1.179). Catalysed by 3-oxoacyl-[acyl-carrier-protein] synthase II: oxsm.
- 3-Oxoacyl-[acyl-carrier protein] <=> (3R)-3-Hydroxyacyl-[acyl-carrier protein]. (3R)-3-Hydroxyacyl-[acyl-carrier protein] + NADP+ <=> 3-Oxoacyl-[acyl-carrier protein] + NADPH + H+ (R02767, EC 1.1.1.-). Catalysed by carbonyl reductase 4 / 3-oxoacyl-[acyl-carrier protein] reductase beta subunit: cbr4.
- trans-2,3-Dehydroacyl-[acyl-carrier protein] <=> Acyl-[acyl-carrier protein]. Acyl-[acyl-carrier protein] + NADP+ <=> trans-2,3-Dehydroacyl-[acyl-carrier protein] + NADPH + H+ (R01404, EC 1.3.1.-). Catalysed by fatty acid synthase, animal type: fasn; mitochondrial enoyl-[acyl-carrier protein] reductase / trans-2-enoyl-CoA reductase: mecr.
- Hexadecanoyl-[acp] + Malonyl-[acyl-carrier protein] => 3-Oxostearoyl-[acp]. Hexadecanoyl-[acp] + Malonyl-[acyl-carrier protein] <=> 3-Oxostearoyl-[acp] + Acyl-carrier protein + CO2 (R07762, EC 2.3.1.179). Catalysed by 3-oxoacyl-[acyl-carrier-protein] synthase II: oxsm.
- Tetradecanoyl-[acp] => Tetradecanoic acid. Tetradecanoyl-[acp] + H2O <=> Acyl-carrier protein + Tetradecanoic acid (R08159, EC 3.1.2.14). Catalysed by fatty acid synthase, animal type: fasn.
- Hexadecanoyl-[acp] => Hexadecanoic acid. Hexadecanoyl-[acp] + H2O <=> Acyl-carrier protein + Hexadecanoic acid (R01706, EC 2.3.1.85). Catalysed by fatty acid synthase, animal type: fasn.
- Malonyl-CoA + Acetyl-CoA => Long-chain fatty acid. Acetyl-CoA + n Malonyl-CoA + 2n NADPH + 2n H+ <=> Long-chain fatty acid + n CO2 + 2n NADP+ + (n+1) CoA + n H2O (R05188, EC 2.3.1.85). Catalysed by fatty acid synthase, animal type: fasn.
- Long-chain fatty acid => Long-chain acyl-CoA. ATP + Long-chain fatty acid + CoA <=> AMP + Diphosphate + Long-chain acyl-CoA (R00390, EC 6.2.1.3). Catalysed by long-chain-fatty-acid---CoA ligase: acsl6, acsl5, acsl1, acsl4; long-chain-fatty-acid---CoA ligase: acsbg1.
- Malonate => Malonyl-CoA. ATP + Malonate + CoA <=> AMP + Diphosphate + Malonyl-CoA (R12300, EC 6.2.1.76, 6.2.1.-). Catalysed by malonyl-CoA/methylmalonyl-CoA synthetase: acsf3 (100568268).

## Other genes on the map
- hsd17b8 (103281981): hydroxysteroid 17-beta dehydrogenase 8 [K13370; EC 1.1.1.62, 1.1.1.239]

## Compounds on the reference map, across all species
Acetyl-CoA; Malonyl-CoA; Palmitoyl-CoA; Acyl-[acyl-carrier protein]; Acyl-carrier protein; Hexadecanoic acid; Malonate; Long-chain fatty acid; 3-Oxoacyl-[acyl-carrier protein]; trans-2,3-Dehydroacyl-[acyl-carrier protein]; (9Z)-Octadecenoic acid; Oleoyl-[acyl-carrier protein]; Malonyl-[acyl-carrier protein]; (3R)-3-Hydroxyacyl-[acyl-carrier protein]; Octadecanoic acid; Decanoic acid; Dodecanoic acid; Long-chain acyl-CoA; Acetyl-[acyl-carrier protein]; Octadecanoyl-[acyl-carrier protein]; cis-Dec-3-enoyl-[acp]; But-2-enoyl-[acyl-carrier protein]; (3R)-3-Hydroxybutanoyl-[acyl-carrier protein]; (3R)-3-Hydroxydecanoyl-[acyl-carrier protein]; (3R)-3-Hydroxyoctanoyl-[acyl-carrier protein]; (3R)-3-Hydroxypalmitoyl-[acyl-carrier protein]; (3R)-3-Hydroxytetradecanoyl-[acyl-carrier protein]; Dodecanoyl-[acyl-carrier protein]; Acetoacetyl-[acp]; Butyryl-[acp]; 3-Oxohexanoyl-[acp]; (3R)-3-Hydroxyhexanoyl-[acyl-carrier protein]; trans-Hex-2-enoyl-[acp]; Hexanoyl-[acp]; 3-Oxooctanoyl-[acp]; trans-Oct-2-enoyl-[acp]; Octanoyl-[acp]; 3-Oxodecanoyl-[acp]; trans-Dec-2-enoyl-[acp]; Decanoyl-[acp]; 3-Oxododecanoyl-[acp]; (3R)-3-Hydroxydodecanoyl-[acyl-carrier protein]; trans-Dodec-2-enoyl-[acp]; 3-Oxotetradecanoyl-[acp]; trans-Tetradec-2-enoyl-[acp]; Tetradecanoyl-[acp]; 3-Oxohexadecanoyl-[acp]; trans-Hexadec-2-enoyl-[acp]; Hexadecanoyl-[acp]; Octanoic acid; Tetradecanoic acid; (9Z)-Hexadecenoic acid; 3-Oxostearoyl-[acp]; (3R)-3-Hydroxyoctadecanoyl-[acyl-carrier protein]; (2E)-Octadecenoyl-[acp]; Hexadecenoyl-[acyl-carrier protein]; Long-chain acyl-[acyl-carrier protein]; n-7 Unsaturated acyl-[acyl-carrier protein]

## Modules complete in this genome
- beta-Oxidation, acyl-CoA synthesis (M00086)
- Fatty acid biosynthesis, initiation (M00082)
- Fatty acid biosynthesis, elongation (M00083)

## Related pathways
- Citrate cycle (TCA cycle); Fatty acid elongation; Fatty acid degradation; beta-Alanine metabolism; Glycerolipid metabolism; Glycerophospholipid metabolism; Pyruvate metabolism; Lipoic acid metabolism
